Organism: Chlamydomonas reinhardtii
Source: MapMan bin assignment (PLAZA 5.0)

Genes assigned to this bin (1):
- CHLRE_01g050550v5 (uncharacterized protein)

MapMan bin: Coenzyme metabolism > iron-sulfur cluster assembly machinery > plastid-to-cytosol iron-sulfur cluster transfer > transfer factor (NEET)
Identifier: 7.11.4.1
Parent bin: Coenzyme metabolism > iron-sulfur cluster assembly machinery > plastid-to-cytosol iron-sulfur cluster transfer
